Isopentenyl diphosphate biosynthesis via DXP pathway in Mangrovihabitans endophyticus

Class: Isoprenoid biosynthesis. Proteins placed by automatic annotation (unreviewed entries).

Sub-pathway: isopentenyl diphosphate from 1-deoxy-D-xylulose 5-phosphate
Step 1 of 6: 1-deoxy-D-xylulose-5-phosphate reductoisomerase (EC 1.1.1.267). Genes: dxr (GCM10012284_24970, A0A8J3BZV2)
  2-C-methyl-D-erythritol 4-phosphate + NADP(+) = 1-deoxy-D-xylulose 5-phosphate + NADPH + H(+) [RHEA:13717]
Step 2 of 6: 2-C-methyl-D-erythritol 4-phosphate cytidylyltransferase (EC 2.7.7.60). Genes: ispD (GCM10012284_41990, A0A8J3C0Z5)
  2-C-methyl-D-erythritol 4-phosphate + CTP + H(+) = 4-CDP-2-C-methyl-D-erythritol + diphosphate [RHEA:13429]
Step 3 of 6: 4-(cytidine 5'-diphospho)-2-C-methyl-D-erythritol kinase (EC 2.7.1.148). Genes: ispE (GCM10012284_17470, A0A8J3BYA3)
  4-CDP-2-C-methyl-D-erythritol + ATP = 4-CDP-2-C-methyl-D-erythritol 2-phosphate + ADP + H(+) [RHEA:18437]
Step 4 of 6: 2-C-methyl-D-erythritol 2,4-cyclodiphosphate synthase (EC 4.6.1.12). Genes: ispF (GCM10012284_41980, A0A8J3C331)
  4-CDP-2-C-methyl-D-erythritol 2-phosphate = 2-C-methyl-D-erythritol 2,4-cyclic diphosphate + CMP [RHEA:23864]
Step 5 of 6: (E)-4-hydroxy-3-methylbut-2-enyl-diphosphate synthase (flavodoxin) (EC 1.17.7.3). Genes: ispG1 (GCM10012284_24990, A0A8J3FN89)
  (2E)-4-hydroxy-3-methylbut-2-enyl diphosphate + oxidized [flavodoxin] + H2O + 2 H(+) = 2-C-methyl-D-erythritol 2,4-cyclic diphosphate + reduced [flavodoxin] [RHEA:43604]
Step 6 of 6: 4-hydroxy-3-methylbut-2-enyl diphosphate reductase (EC 1.17.7.4). Genes: ispH (GCM10012284_48730, A0A8J3C4B2)
  dimethylallyl diphosphate + 2 oxidized [2Fe-2S]-[ferredoxin] + H2O = (2E)-4-hydroxy-3-methylbut-2-enyl diphosphate + 2 reduced [2Fe-2S]-[ferredoxin] + 2 H(+) [RHEA:24825]
  isopentenyl diphosphate + 2 oxidized [2Fe-2S]-[ferredoxin] + H2O = (2E)-4-hydroxy-3-methylbut-2-enyl diphosphate + 2 reduced [2Fe-2S]-[ferredoxin] + 2 H(+) [RHEA:24488]
